# Caulobacter virus Magneto

Carbohydrate-active enzymes of this genome, by CAZy family (locus or protein name [GenBank protein]).
Taxonomy ID: 1211642
Lineage: Viruses; Duplodnaviria; Heunggongvirae; Uroviricota; Caudoviricetes; Caudoviricetes incertae sedis; Jeanschmidtviridae; Shapirovirus; unclassified Shapirovirus
Glycoside Hydrolases (GH) in 1 proteins

GH24 (1): CcrMagneto_gp101 [AFU87271.1]